Thioredoxin Pathway (SMP0355591)

Organism: Parabacteroides goldsteinii dnLKV18
Category: Metabolite Pathway / Metabolic
Propagated by homology from SMP0002094

Description
Thioredoxins are a class of proteins that are used in redox reactions, and are found in all living organisms. In humans, they respond to reactive oxygen species, while in plants they are important for growth, photosynthesis, flowering and seed formation. In E. coli, thioredoxins catalyze a number of redox reactions, and are important in stress response, as well as other functions. In this pathway, oxidized thioredoxin is reduced by thioredoxin reductase, in order to form reduced thioredoxin. This reaction also uses NADPH as a cofactor. Reduced thioredoxin then, as part of a redox reaction, acts as the oxidizing agent and converts an oxidized electron acceptor into a reduced electron acceptor. This then produces oxidized thioredoxin, which can be further reduced and reused in other redox reactions.

Reactions among these elements
1. reduced thioredoxin + oxidized electron acceptor => oxidized thioredoxin  + reduced electron acceptor
2. oxidized thioredoxin  + NADPH + Hydrogen Ion => reduced thioredoxin + NADP; catalysed by thioredoxin reductase

Proteins
Thioredoxin reductase

Genes in the diagram
C803_02420

Compounds and other labels in the diagram
Hydrogen Ion; NADP; NADPH; oxidized electron acceptor; oxidized thioredoxin ; reduced electron acceptor; reduced thioredoxin